A KEGG organism pathway
Organism: Silicimonas algicola (Prokaryotes > Bacteria > Alphaproteobacteria > Silicimonas)
Projected from a reference pathway through KEGG orthologs, so not all of it need apply to this organism.

## Reaction sequence 1 (genes listed for only part of it)
1) 5-Phospho-alpha-D-ribose 1-diphosphate <=> 1-(5-Phospho-D-ribosyl)-ATP. 1-(5-Phospho-D-ribosyl)-ATP + Diphosphate <=> ATP + 5-Phospho-alpha-D-ribose 1-diphosphate (R01071, EC 2.4.2.17). Catalysed by ATP phosphoribosyltransferase: EF888_18325; ATP phosphoribosyltransferase regulatory subunit: EF888_18330.
2) 1-(5-Phospho-D-ribosyl)-ATP => Phosphoribosyl-AMP. 1-(5-Phospho-D-ribosyl)-ATP + H2O <=> Phosphoribosyl-AMP + Diphosphate (R04035, EC 3.6.1.31). Catalysed by phosphoribosyl-ATP pyrophosphohydrolase: EF888_11275.
3) Phosphoribosyl-AMP => 5-(5-Phospho-D-ribosylaminoformimino)-1-(5-phosphoribosyl)-imidazole-4-carboxamide. Phosphoribosyl-AMP + H2O <=> 5-(5-Phospho-D-ribosylaminoformimino)-1-(5-phosphoribosyl)-imidazole-4-carboxamide (R04037, EC 3.5.4.19). Catalysed by phosphoribosyl-AMP cyclohydrolase: hisI (EF888_10525).
4) 5-(5-Phospho-D-ribosylaminoformimino)-1-(5-phosphoribosyl)-imidazole-4-carboxamide <=> N-(5'-Phospho-D-1'-ribulosylformimino)-5-amino-1-(5''-phospho-D-ribosyl)-4-imidazolecarboxamide (R04640, EC 5.3.1.16). Catalysed by phosphoribosylformimino-5-aminoimidazole carboxamide ribotide isomerase: hisA (EF888_06970).
5) N-(5'-Phospho-D-1'-ribulosylformimino)-5-amino-1-(5''-phospho-D-ribosyl)-4-imidazolecarboxamide => D-erythro-1-(Imidazol-4-yl)glycerol 3-phosphate. N-(5'-Phospho-D-1'-ribulosylformimino)-5-amino-1-(5''-phospho-D-ribosyl)-4-imidazolecarboxamide + L-Glutamine <=> D-erythro-1-(Imidazol-4-yl)glycerol 3-phosphate + 1-(5'-Phosphoribosyl)-5-amino-4-imidazolecarboxamide + L-Glutamate (R04558, EC 4.3.2.10). Catalysed by imidazole glycerol-phosphate synthase subunit HisF: hisF (EF888_11270); imidazole glycerol-phosphate synthase subunit HisH: hisH (EF888_12765).
6) D-erythro-1-(Imidazol-4-yl)glycerol 3-phosphate => 3-(Imidazol-4-yl)-2-oxopropyl phosphate. D-erythro-1-(Imidazol-4-yl)glycerol 3-phosphate <=> 3-(Imidazol-4-yl)-2-oxopropyl phosphate + H2O (R03457, EC 4.2.1.19). Catalysed by imidazoleglycerol-phosphate dehydratase: hisB (EF888_12760).
7) 3-(Imidazol-4-yl)-2-oxopropyl phosphate <=> L-Histidinol phosphate. L-Histidinol phosphate + 2-Oxoglutarate <=> 3-(Imidazol-4-yl)-2-oxopropyl phosphate + L-Glutamate (R03243, EC 2.6.1.9). Catalysed by histidinol-phosphate aminotransferase: EF888_03495, EF888_06780.
8) L-Histidinol phosphate => L-Histidinol. Reaction R03013. No gene is listed for this step.
9) L-Histidinol => L-Histidinal. L-Histidinol + NAD+ <=> L-Histidinal + NADH + H+ (R03012, EC 1.1.1.23). Catalysed by histidinol dehydrogenase: hisD (EF888_07000).
10) L-Histidinal => L-Histidine. L-Histidinal + H2O + NAD+ <=> L-Histidine + NADH + H+ (R01163, EC 1.1.1.23). Catalysed by histidinol dehydrogenase: hisD.

## Further reactions
L-Glutamate + L-Cysteine => gamma-L-Glutamyl-L-cysteine. ATP + L-Glutamate + L-Cysteine <=> ADP + Orthophosphate + gamma-L-Glutamyl-L-cysteine (R00894, EC 6.3.2.2). Catalysed by glutamate---cysteine ligase: EF888_20545.
Imidazole-4-acetaldehyde => Imidazole-4-acetate. Imidazole-4-acetaldehyde + NAD+ + H2O <=> Imidazole-4-acetate + NADH + H+ (R04065, EC 1.2.1.3). Catalysed by aldehyde dehydrogenase (NAD+): EF888_00075, EF888_13000.

Name of this pathway: Histidine metabolism - Silicimonas algicola
KEGG pathway salo00340
Class: Metabolism > Amino acid metabolism
